Protein homeostasis > ubiquitin-proteasome system > ubiquitin-fold protein conjugation > RUB/NEDD8 conjugation (neddylation) > RUB activating E1 heterodimer > large component ECR1
Fragaria vesca, MapMan bin assignment (PLAZA 5.0)

Identifier: 19.2.2.3.2.1
Parent bin: Protein homeostasis > ubiquitin-proteasome system > ubiquitin-fold protein conjugation > RUB/NEDD8 conjugation (neddylation) > RUB activating E1 heterodimer

Genes assigned to this bin (2):
- FvH4_1g25030
- FvH4_4g14790
